# Bradyrhizobium japonicum USDA 6

Carbohydrate-active enzymes of this genome, by CAZy family (locus or protein name [GenBank protein]).
Taxonomy ID: 1037409
Lineage: cellular organisms; Bacteria; Pseudomonadati; Pseudomonadota; Alphaproteobacteria; Hyphomicrobiales; Nitrobacteraceae; Bradyrhizobium; Bradyrhizobium japonicum
Glycoside Hydrolases (GH) in 46 proteins; GlycosylTransferases (GT) in 61 proteins; Carbohydrate Esterases (CE) in 10 proteins; Carbohydrate-Binding Modules (CBM) in 4 proteins

GH1
  BJ6T_14640 [BAL06751.1]
  BJ6T_35280 [BAL08802.1]
GH3
  BJ6T_49640 [BAL10226.1]
  BJ6T_16750 [BAL06956.1]
GH5
  BJ6T_64240 [BAL11673.1]
GH10
  BJ6T_76010 [BAL12847.1]
GH12
  BJ6T_81680 [BAL13413.1]
  BJ6T_78820 [BAL13128.1]
GH13
  BJ6T_26480 [BAL07926.1]
  BJ6T_09140 [BAL06206.1]
  BJ6T_09150 [BAL06207.1]
  BJ6T_26520 [BAL07930.1]
  BJ6T_26530 [BAL07931.1]
  BJ6T_26490 (fragment) [BAL07927.1]
GH15
  BJ6T_02720 (fragment) [BAL05572.1]
  BJ6T_26550 [BAL07933.1]
GH16
  BJ6T_14630 [BAL06750.1]
GH17
  BJ6T_50750 [BAL10336.1]
GH17+GT2
  BJ6T_50730 [BAL10334.1]
GH23
  BJ6T_27720 [BAL08050.1]
  BJ6T_30240 [BAL08299.1]
  BJ6T_42300 [BAL09503.1]
  BJ6T_45660 [BAL09833.1]
  BJ6T_46400 [BAL09906.1]
  BJ6T_49420 [BAL10204.1]
  BJ6T_70720 [BAL12321.1]
  BJ6T_00460 (fragment) [BAL05347.1]
GH28
  BJ6T_78570 [BAL13103.1]
GH33
  BJ6T_70870 [BAL12336.1]
GH39
  BJ6T_74600 [BAL12707.1]
GH77
  BJ6T_26540 [BAL07932.1]
GH79
  BJ6T_26070 [BAL07885.1]
GH102
  BJ6T_06110 [BAL05906.1]
GH103
  BJ6T_50010 [BAL10263.1]
  BJ6T_19660 [BAL07246.1]
  BJ6T_27370 [BAL08015.1]
  BJ6T_54310 [BAL10686.1]
  BJ6T_59850 [BAL11239.1]
  BJ6T_73910 [BAL12638.1]
  BJ6T_83470 [BAL13590.1]
GH130
  BJ6T_30760 [BAL08351.1]
GH172
  BJ6T_59890 [BAL11243.1]
GH176
  BJ6T_70200 [BAL12269.1]
GHnc
  BJ6T_25400 [BAL07818.1]
GT1
  BJ6T_65060 [BAL11755.1]
  BJ6T_71070 [BAL12356.1]
GT2
  BJ6T_17650 [BAL07046.1]
  BJ6T_78270 (NodC) [BAL13072.1]
  BJ6T_37030 [BAL08977.1]
  BJ6T_17180 [BAL06999.1]
  BJ6T_40960 [BAL09370.1]
  BJ6T_17190 [BAL07000.1]
  BJ6T_37280 [BAL09002.1]
  BJ6T_53430 [BAL10601.1]
  BJ6T_63290 [BAL11578.1]
  BJ6T_73750 [BAL12622.1]
  BJ6T_73900 [BAL12637.1]
  BJ6T_09980 [BAL06290.1]
  BJ6T_32090 [BAL08483.1]
  BJ6T_39770 [BAL09251.1]
GT4
  BJ6T_47140 [BAL09979.1]
  BJ6T_54950 [BAL10750.1]
  BJ6T_30750 [BAL08350.1]
  BJ6T_37750 [BAL09049.1]
  BJ6T_20100 [BAL07289.1]
  BJ6T_27900 [BAL08068.1]
  BJ6T_36950 [BAL08969.1]
  BJ6T_38090 [BAL09083.1]
  BJ6T_63440 [BAL11593.1]
  BJ6T_64290 [BAL11678.1]
  BJ6T_70220 [BAL12271.1]
  BJ6T_74560 [BAL12703.1]
  BJ6T_74570 [BAL12704.1]
  BJ6T_74620 [BAL12709.1]
  BJ6T_30040 (fragment) [BAL08280.1]
  BJ6T_31520 [BAL08427.1]
  BJ6T_54970 [BAL10752.1]
  BJ6T_74610 [BAL12708.1]
  BJ6T_74640 [BAL12711.1]
GT5
  BJ6T_29830 [BAL08259.1]
  BJ6T_69960 [BAL12245.1]
GT9
  BJ6T_37770 (probable fragment) [BAL09051.1]
GT19
  BJ6T_48640 [BAL10126.1]
GT20
  BJ6T_02890 (fragment) [BAL05588.1]
GT23
  BJ6T_78190 (fragment) [BAL13064.1]
GT26
  BJ6T_17150 [BAL06996.1]
GT28
  BJ6T_28250 (MurG) [BAL08103.1]
GT30
  BJ6T_17790 [BAL07060.1]
GT32
  BJ6T_04650 [BAL05763.1]
GT35
  BJ6T_87210 [BAL13963.1]
GT39
  BJ6T_74240 [BAL12671.1]
GT51
  BJ6T_66610 [BAL11910.1]
  BJ6T_09640 [BAL06256.1]
  BJ6T_53460 [BAL10604.1]
  BJ6T_55050 [BAL10760.1]
  BJ6T_09250 [BAL06217.1]
GT119
  BJ6T_28240 (FtsW) [BAL08102.1]
GT121
  BJ6T_54980 [BAL10753.1]
  BJ6T_28070 [BAL08085.1]
  BJ6T_37800 [BAL09054.1]
GTnc
  BJ6T_37820 [BAL09056.1]
  BJ6T_37050 (fragment) [BAL08979.1]
  BJ6T_73110 [BAL12558.1]
  BJ6T_37040 [BAL08978.1]
CE4
  BJ6T_35450 [BAL08819.1]
  BJ6T_05320 [BAL05829.1]
  BJ6T_15760 [BAL06858.1]
  BJ6T_45330 [BAL09800.1]
  BJ6T_45340 [BAL09801.1]
  BJ6T_56550 [BAL10910.1]
  BJ6T_78280 (NodB) [BAL13073.1]
CE8
  BJ6T_78560 [BAL13102.1]
CE9
  BJ6T_32930 [BAL08567.1]
CE11
  BJ6T_28320 [BAL08110.1]
CBM48+GH13
  BJ6T_26500 [BAL07928.1]
  BJ6T_26510 [BAL07929.1]
CBM50
  BJ6T_03200 [BAL05619.1]
CBM50+CBM50
  BJ6T_49750 [BAL10237.1]